# Terpenoid backbone biosynthesis - Actinomyces respiraculi
KEGG pathway arep00900
Organism: Actinomyces respiraculi (Prokaryotes > Bacteria > Actinomycetota > Actinomyces)
Projected from a reference pathway through KEGG orthologs, so not all of it need apply to this organism.
Class: Metabolism > Metabolism of terpenoids and polyketides

[C10-C20 isoprenoid biosynthesis, bacteria (module M00364, complete in this genome)]
1) Dimethylallyl diphosphate + Isopentenyl diphosphate => Geranyl diphosphate. Dimethylallyl diphosphate + Isopentenyl diphosphate <=> Diphosphate + Geranyl diphosphate (R01658, EC 2.5.1.1). Catalysed by geranylgeranyl diphosphate synthase, type I: ID810_06920.
2) Geranyl diphosphate + Isopentenyl diphosphate => trans,trans-Farnesyl diphosphate. Geranyl diphosphate + Isopentenyl diphosphate <=> Diphosphate + trans,trans-Farnesyl diphosphate (R02003, EC 2.5.1.10). Catalysed by geranylgeranyl diphosphate synthase, type I: ID810_06920.
3) trans,trans-Farnesyl diphosphate + Isopentenyl diphosphate => Geranylgeranyl diphosphate. trans,trans-Farnesyl diphosphate + Isopentenyl diphosphate <=> Diphosphate + Geranylgeranyl diphosphate (R02061, EC 2.5.1.29). Catalysed by geranylgeranyl diphosphate synthase, type I: ID810_06920.

[C5 isoprenoid biosynthesis, mevalonate pathway (module M00095, partly present)]
1) Acetyl-CoA <=> Acetoacetyl-CoA. 2 Acetyl-CoA <=> CoA + Acetoacetyl-CoA (R00238, EC 2.3.1.9). Catalysed by acetyl-CoA C-acetyltransferase: ID810_04810.
2) Acetoacetyl-CoA + Acetyl-CoA => (S)-3-Hydroxy-3-methylglutaryl-CoA. (S)-3-Hydroxy-3-methylglutaryl-CoA + CoA <=> Acetyl-CoA + H2O + Acetoacetyl-CoA (R01978, EC 2.3.3.10). Catalysed by hydroxymethylglutaryl-CoA synthase: ID810_04815.
3) (S)-3-Hydroxy-3-methylglutaryl-CoA => (R)-Mevalonate. Reaction R02082. No gene is listed for this step.
4) (R)-Mevalonate => (R)-5-Phosphomevalonate. ATP + (R)-Mevalonate <=> ADP + (R)-5-Phosphomevalonate (R02245, EC 2.7.1.36). Catalysed by mevalonate kinase: mvk (ID810_04845).
5) (R)-5-Phosphomevalonate => (R)-5-Diphosphomevalonate. ATP + (R)-5-Phosphomevalonate <=> ADP + (R)-5-Diphosphomevalonate (R03245, EC 2.7.4.2). Catalysed by phosphomevalonate kinase: ID810_04835.
6) (R)-5-Diphosphomevalonate => Isopentenyl diphosphate. ATP + (R)-5-Diphosphomevalonate <=> ADP + Orthophosphate + Isopentenyl diphosphate + CO2 (R01121, EC 4.1.1.33). Catalysed by diphosphomevalonate decarboxylase: mvaD (ID810_04840).
7) Isopentenyl diphosphate <=> Dimethylallyl diphosphate (R01123, EC 5.3.3.2). Catalysed by isopentenyl-diphosphate Delta-isomerase: ID810_04830.

[Further reactions]
- (S)-3-Hydroxy-3-methylglutaryl-CoA <=> (R)-Mevalonate. (R)-Mevalonate + CoA + 2 NAD+ <=> (S)-3-Hydroxy-3-methylglutaryl-CoA + 2 NADH + 2 H+ (R02081, EC 1.1.1.88). Catalysed by hydroxymethylglutaryl-CoA reductase: ID810_04805.
- 4-(Cytidine 5'-diphospho)-2-C-methyl-D-erythritol => 2-Phospho-4-(cytidine 5'-diphospho)-2-C-methyl-D-erythritol. 4-(Cytidine 5'-diphospho)-2-C-methyl-D-erythritol + ATP <=> 2-Phospho-4-(cytidine 5'-diphospho)-2-C-methyl-D-erythritol + ADP (R05634, EC 2.7.1.148). Catalysed by 4-diphosphocytidyl-2-C-methyl-D-erythritol kinase: ID810_01315.
- Geranyl diphosphate + Isopentenyl diphosphate => 2-cis,6-trans-Farnesyl diphosphate. Geranyl diphosphate + Isopentenyl diphosphate <=> 2-cis,6-trans-Farnesyl diphosphate + Diphosphate (R08528, EC 2.5.1.68). Catalysed by short-chain Z-isoprenyl diphosphate synthase: ID810_01500.
- trans,trans-Farnesyl diphosphate => di-trans,poly-cis-Undecaprenyl diphosphate. trans,trans-Farnesyl diphosphate + 8 Isopentenyl diphosphate <=> di-trans,poly-cis-Undecaprenyl diphosphate + 8 Diphosphate (R06447, EC 2.5.1.31). Catalysed by undecaprenyl diphosphate synthase: uppS (ID810_07150).

[Modules complete in this genome]
- C10-C20 isoprenoid biosynthesis, bacteria (M00364)
- C10-C20 isoprenoid biosynthesis, archaea (M00365)
